Amino sugar and nucleotide sugar metabolism - Rhodococcus pyridinivorans SB3094
KEGG pathway rpy00520
Organism: Rhodococcus pyridinivorans SB3094 (Prokaryotes > Bacteria > Actinomycetota > Rhodococcus)
Projected from a reference pathway through KEGG orthologs, so not all of it need apply to this organism.
Class: Metabolism > Glycan biosynthesis and metabolism

UDP-MurNAc biosynthesis, Fru-6P => UDP-MurNAc (module M00995, complete in this genome)
(1) D-Fructose 6-phosphate => D-Glucosamine 6-phosphate. L-Glutamine + D-Fructose 6-phosphate <=> L-Glutamate + D-Glucosamine 6-phosphate (R00768, EC 2.6.1.16). Catalysed by glutamine---fructose-6-phosphate transaminase (isomerizing): Y013_08325.
(2) D-Glucosamine 6-phosphate <=> alpha-D-Glucosamine 1-phosphate. alpha-D-Glucosamine 1-phosphate <=> D-Glucosamine 6-phosphate (R02060, EC 5.4.2.10). Catalysed by phosphoglucosamine mutase: Y013_08350.
(3) alpha-D-Glucosamine 1-phosphate => N-Acetyl-alpha-D-glucosamine 1-phosphate. Acetyl-CoA + alpha-D-Glucosamine 1-phosphate <=> CoA + N-Acetyl-alpha-D-glucosamine 1-phosphate (R05332, EC 2.3.1.157). Catalysed by bifunctional UDP-N-acetylglucosamine pyrophosphorylase / glucosamine-1-phosphate N-acetyltransferase: glmU (Y013_21595).
(4) N-Acetyl-alpha-D-glucosamine 1-phosphate => UDP-N-acetyl-alpha-D-glucosamine. UTP + N-Acetyl-alpha-D-glucosamine 1-phosphate <=> Diphosphate + UDP-N-acetyl-alpha-D-glucosamine (R00416, EC 2.7.7.23). Catalysed by bifunctional UDP-N-acetylglucosamine pyrophosphorylase / glucosamine-1-phosphate N-acetyltransferase: glmU.
(5) UDP-N-acetyl-alpha-D-glucosamine => UDP-N-acetyl-3-(1-carboxyvinyl)-D-glucosamine. Phosphoenolpyruvate + UDP-N-acetyl-alpha-D-glucosamine <=> UDP-N-acetyl-3-(1-carboxyvinyl)-D-glucosamine + Orthophosphate (R00660, EC 2.5.1.7). Catalysed by UDP-N-acetylglucosamine 1-carboxyvinyltransferase: Y013_24640.
(6) UDP-N-acetyl-3-(1-carboxyvinyl)-D-glucosamine => UDP-N-acetylmuramate. UDP-N-acetylmuramate + NAD+ <=> UDP-N-acetyl-3-(1-carboxyvinyl)-D-glucosamine + NADH + H+ (R03191, EC 1.3.1.98). Catalysed by UDP-N-acetylmuramate dehydrogenase: murB (Y013_09515). Alternatively: UDP-N-acetylmuramate + NADP+ <=> UDP-N-acetyl-3-(1-carboxyvinyl)-D-glucosamine + NADPH + H+ (R03192, EC 1.3.1.98). Catalysed by UDP-N-acetylmuramate dehydrogenase: murB.

UDP-Glc biosynthesis, Glc => UDP-Glc (module M00549, complete in this genome)
(1) alpha-D-Glucose => alpha-D-Glucose 6-phosphate. ATP + alpha-D-Glucose <=> ADP + alpha-D-Glucose 6-phosphate (R01786, EC 2.7.1.2). Catalysed by glucokinase: Y013_05890, Y013_11560. Alternatively: Polyphosphate + alpha-D-Glucose <=> Polyphosphate + alpha-D-Glucose 6-phosphate (R02189, EC 2.7.1.63). Catalysed by polyphosphate glucokinase: Y013_01840.
(2) alpha-D-Glucose 6-phosphate <=> D-Glucose 1-phosphate. D-Glucose 1-phosphate <=> alpha-D-Glucose 6-phosphate (R00959, EC 5.4.2.2). Catalysed by phosphoglucomutase: Y013_07220.
(3) D-Glucose 1-phosphate <=> UDP-glucose. UTP + D-Glucose 1-phosphate <=> Diphosphate + UDP-glucose (R00289, EC 2.7.7.9). Catalysed by UTP--glucose-1-phosphate uridylyltransferase: Y013_21305.

GDP-Man biosynthesis, Fru-6P => GDP-Man (module M01000, complete in this genome)
(1) D-Fructose 6-phosphate <=> D-Mannose 6-phosphate. D-Mannose 6-phosphate <=> D-Fructose 6-phosphate (R00772, EC 5.3.1.8). Catalysed by mannose-6-phosphate isomerase: Y013_07625.
(2) D-Mannose 6-phosphate <=> D-Mannose 1-phosphate (R01818, EC 5.4.2.8). Catalysed by phosphomannomutase: manB (Y013_07635), Y013_07955.
(3) D-Mannose 1-phosphate <=> GDP-mannose. GTP + D-Mannose 1-phosphate <=> Diphosphate + GDP-mannose (R00885, EC 2.7.7.13). Catalysed by mannose-1-phosphate guanylyltransferase: Y013_07675.

UDP-Gal biosynthesis, Gal => UDP-Gal (module M00554, complete in this genome)
(1) alpha-D-Galactose => alpha-D-Galactose 1-phosphate. ATP + alpha-D-Galactose <=> ADP + alpha-D-Galactose 1-phosphate (R01092, EC 2.7.1.6). Catalysed by galactokinase: Y013_10640, Y013_14760.
(2) alpha-D-Galactose 1-phosphate <=> UDP-alpha-D-galactose. UDP-glucose + alpha-D-Galactose 1-phosphate <=> D-Glucose 1-phosphate + UDP-alpha-D-galactose (R00955, EC 2.7.7.12). Catalysed by UDPglucose--hexose-1-phosphate uridylyltransferase: Y013_10645, Y013_14765.

UDP-Galf biosynthesis, UDP-Glc => UDP-Galf (module M01004, complete in this genome)
(1) UDP-glucose <=> UDP-alpha-D-galactose (R00291, EC 5.1.3.2). Catalysed by UDP-glucose 4-epimerase: Y013_01700, Y013_09385.
(2) UDP-alpha-D-galactose <=> UDP-alpha-D-galactofuranose (R00505, EC 5.4.99.9). Catalysed by UDP-galactopyranose mutase: Y013_17410.

Further reactions
- N-Acetyl-D-glucosamine => N-Acetyl-D-glucosamine 6-phosphate. Protein N(pi)-phospho-L-histidine + N-Acetyl-D-glucosamine <=> Protein histidine + N-Acetyl-D-glucosamine 6-phosphate (R05199, EC 2.7.1.193). Catalysed by sugar PTS system EIIA component: Y013_08670.
- Chitobiose => N-Acetyl-D-glucosamine. Chitobiose + H2O <=> 2 N-Acetyl-D-glucosamine (R00022, EC 3.2.1.52). Catalysed by beta-N-acetylhexosaminidase: Y013_11505.
- N-Acetylmuramate => N-Acetylmuramic acid 6-phosphate. N-Acetylmuramate + Protein N(pi)-phospho-L-histidine <=> N-Acetylmuramic acid 6-phosphate + Protein histidine (R08559, EC 2.7.1.192). Catalysed by sugar PTS system EIIA component: Y013_08670.
- alpha-D-Glucose 6-phosphate <=> beta-D-Fructose 6-phosphate (R02740, EC 5.3.1.9). Catalysed by glucose-6-phosphate isomerase: pgi (Y013_12040), pgi (Y013_21115).
- alpha-D-Glucose 6-phosphate <=> D-Fructose 6-phosphate (R13199, EC 5.3.1.9). Catalysed by glucose-6-phosphate isomerase: pgi.
- D-Glucose 1-phosphate <=> ADP-glucose. ATP + D-Glucose 1-phosphate <=> Diphosphate + ADP-glucose (R00948, EC 2.7.7.27). Catalysed by glucose-1-phosphate adenylyltransferase: Y013_22930.
- D-Glucose 1-phosphate => dTDP-glucose. dTTP + D-Glucose 1-phosphate <=> Diphosphate + dTDP-glucose (R02328, EC 2.7.7.24). Catalysed by glucose-1-phosphate thymidylyltransferase: Y013_10955, Y013_15075, Y013_17575.
- UDP-L-arabinose <=> UDP-L-arabinofuranose (R09009, EC 5.4.99.9). Catalysed by UDP-galactopyranose mutase: Y013_17410.
- D-Fructose => D-Fructose 6-phosphate. ATP + D-Fructose <=> ADP + D-Fructose 6-phosphate (R00760, EC 2.7.1.4). Catalysed by fructokinase: Y013_22155.
- D-Glucose => alpha-D-Glucose 6-phosphate. Protein N(pi)-phospho-L-histidine + D-Glucose <=> Protein histidine + alpha-D-Glucose 6-phosphate (R02738, EC 2.7.1.199). Catalysed by sugar PTS system EIIA component: Y013_08670.

Modules complete in this genome
- UDP-Glc biosynthesis, Glc => UDP-Glc (M00549)
- UDP-Gal biosynthesis, Gal => UDP-Gal (M00554)
- UDP-GlcNAc biosynthesis, prokaryotes, Fru-6P => UDP-GlcNAc (M00909)
- UDP-MurNAc biosynthesis, Fru-6P => UDP-MurNAc (M00995)
- UDP-Galf biosynthesis, UDP-Glc => UDP-Galf (M01004)
- GDP-Man biosynthesis, Fru-6P => GDP-Man (M01000)
